Terpenoid backbone biosynthesis - Mycolicibacterium sarraceniae
KEGG pathway msar00900
Organism: Mycolicibacterium sarraceniae (Prokaryotes > Bacteria > Actinomycetota > Mycolicibacterium)
Derived from the reference map by orthology, which does not show that the pathway is active here.
Class: Metabolism > Metabolism of terpenoids and polyketides

Terpenoids, also known as isoprenoids, are a large class of natural products consisting of isoprene (C5) units. There are two biosynthetic pathways, the mevalonate pathway and the non-mevalonate pathway or the MEP/DOXP pathway, for the terpenoid building blocks: isopentenyl diphosphate (IPP) and dimethylallyl diphosphate (DMAPP). The action of prenyltransferases then generates higher-order building blocks: geranyl diphosphate (GPP), farsenyl diphosphate (FPP), and geranylgeranyl diphosphate (GGPP), which are the precursors of monoterpenoids (C10), sesquiterpenoids (C15), and diterpenoids (C20), respectively. Condensation of these building blocks gives rise to the precursors of sterols (C30) and carotenoids (C40). The MEP/DOXP pathway is absent in higher animals and fungi, but in green plants the MEP/DOXP and mevalonate pathways co-exist in separate cellular compartments. The MEP/DOXP pathway, operating in the plastids, is responsible for the formation of essential oil monoterpenes and linalyl acetate, some sesquiterpenes, diterpenes, and carotenoids and phytol. The mevalonate pathway, operating in the cytosol, gives rise to triterpenes, sterols, and most sesquiterpenes.

C5 isoprenoid biosynthesis, non-mevalonate pathway (module M00096, complete in this genome):
Step 1: D-Glyceraldehyde 3-phosphate + Pyruvate <=> 1-Deoxy-D-xylulose 5-phosphate. Pyruvate + D-Glyceraldehyde 3-phosphate <=> 1-Deoxy-D-xylulose 5-phosphate + CO2 (R05636, EC 2.2.1.7). Catalysed by 1-deoxy-D-xylulose-5-phosphate synthase: dxs (MSAR_33820).
Step 2: 1-Deoxy-D-xylulose 5-phosphate => 2-C-Methyl-D-erythritol 4-phosphate. 2-C-Methyl-D-erythritol 4-phosphate + NADP+ <=> 1-Deoxy-D-xylulose 5-phosphate + NADPH + H+ (R05688, EC 1.1.1.267). Catalysed by 1-deoxy-D-xylulose-5-phosphate reductoisomerase: dxr (MSAR_31840).
Step 3: 2-C-Methyl-D-erythritol 4-phosphate => 4-(Cytidine 5'-diphospho)-2-C-methyl-D-erythritol. 2-C-Methyl-D-erythritol 4-phosphate + CTP <=> 4-(Cytidine 5'-diphospho)-2-C-methyl-D-erythritol + Diphosphate (R05633, EC 2.7.7.60). Catalysed by 2-C-methyl-D-erythritol 4-phosphate cytidylyltransferase: ispD (MSAR_11140).
Step 4: 4-(Cytidine 5'-diphospho)-2-C-methyl-D-erythritol => 2-Phospho-4-(cytidine 5'-diphospho)-2-C-methyl-D-erythritol. 4-(Cytidine 5'-diphospho)-2-C-methyl-D-erythritol + ATP <=> 2-Phospho-4-(cytidine 5'-diphospho)-2-C-methyl-D-erythritol + ADP (R05634, EC 2.7.1.148). Catalysed by 4-diphosphocytidyl-2-C-methyl-D-erythritol kinase: ispE (MSAR_06860).
Step 5: 2-Phospho-4-(cytidine 5'-diphospho)-2-C-methyl-D-erythritol => 2-C-Methyl-D-erythritol 2,4-cyclodiphosphate. 2-Phospho-4-(cytidine 5'-diphospho)-2-C-methyl-D-erythritol <=> 2-C-Methyl-D-erythritol 2,4-cyclodiphosphate + CMP (R05637, EC 4.6.1.12). Catalysed by 2-C-methyl-D-erythritol 2,4-cyclodiphosphate synthase: ispF (MSAR_11130).
Step 6: 2-C-Methyl-D-erythritol 2,4-cyclodiphosphate => 1-Hydroxy-2-methyl-2-butenyl 4-diphosphate. 2-C-Methyl-D-erythritol 2,4-cyclodiphosphate + 2 Reduced ferredoxin <=> 1-Hydroxy-2-methyl-2-butenyl 4-diphosphate + H2O + 2 Oxidized ferredoxin (R08689, EC 1.17.7.1). Catalysed by (E)-4-hydroxy-3-methylbut-2-enyl-diphosphate synthase: ispG (MSAR_31860). Alternatively: 1-Hydroxy-2-methyl-2-butenyl 4-diphosphate + H2O + Oxidized flavodoxin <=> 2-C-Methyl-D-erythritol 2,4-cyclodiphosphate + Reduced flavodoxin (R10859, EC 1.17.7.3). Catalysed by (E)-4-hydroxy-3-methylbut-2-enyl-diphosphate synthase: ispG.
Step 7: 1-Hydroxy-2-methyl-2-butenyl 4-diphosphate => Isopentenyl diphosphate. 1-Hydroxy-2-methyl-2-butenyl 4-diphosphate + 2 Reduced ferredoxin + 2 H+ <=> Isopentenyl diphosphate + 2 Oxidized ferredoxin + H2O (R05884, EC 1.17.7.4). Catalysed by 4-hydroxy-3-methylbut-2-en-1-yl diphosphate reductase: ispH (MSAR_27050).
Step 8: Isopentenyl diphosphate <=> Dimethylallyl diphosphate (R01123, EC 5.3.3.2). Catalysed by isopentenyl-diphosphate Delta-isomerase: fni (MSAR_05760).

C10-C20 isoprenoid biosynthesis, bacteria (module M00364, complete in this genome):
Step 1: Dimethylallyl diphosphate + Isopentenyl diphosphate => Geranyl diphosphate. Dimethylallyl diphosphate + Isopentenyl diphosphate <=> Diphosphate + Geranyl diphosphate (R01658, EC 2.5.1.1). Catalysed by geranylgeranyl diphosphate synthase, type I: MSAR_05670, MSAR_36130.
Step 2: Geranyl diphosphate + Isopentenyl diphosphate => trans,trans-Farnesyl diphosphate. Geranyl diphosphate + Isopentenyl diphosphate <=> Diphosphate + trans,trans-Farnesyl diphosphate (R02003, EC 2.5.1.10). Catalysed by geranylgeranyl diphosphate synthase, type I: MSAR_05670, MSAR_36130.
Step 3: trans,trans-Farnesyl diphosphate + Isopentenyl diphosphate => Geranylgeranyl diphosphate. trans,trans-Farnesyl diphosphate + Isopentenyl diphosphate <=> Diphosphate + Geranylgeranyl diphosphate (R02061, EC 2.5.1.29). Catalysed by geranylgeranyl diphosphate synthase, type I: MSAR_05670, MSAR_36130.

Further reactions:
* Acetyl-CoA <=> Acetoacetyl-CoA. 2 Acetyl-CoA <=> CoA + Acetoacetyl-CoA (R00238, EC 2.3.1.9). Catalysed by acetyl-CoA C-acetyltransferase: MSAR_07700, MSAR_08140, MSAR_08940, MSAR_09160, MSAR_09200, MSAR_10420, MSAR_19000, MSAR_26580, MSAR_30090, MSAR_31040, MSAR_38300, MSAR_39360, atoB (MSAR_47350).
* Geranyl diphosphate + Isopentenyl diphosphate => 2-cis,6-trans-Farnesyl diphosphate. Geranyl diphosphate + Isopentenyl diphosphate <=> 2-cis,6-trans-Farnesyl diphosphate + Diphosphate (R08528, EC 2.5.1.68). Catalysed by short-chain Z-isoprenyl diphosphate synthase: MSAR_26730.
* 2-cis,6-trans-Farnesyl diphosphate => trans,octacis-Decaprenyl diphosphate. 2-cis,6-trans-Farnesyl diphosphate + 7 Isopentenyl diphosphate <=> trans,octacis-Decaprenyl diphosphate + 7 Diphosphate (R09244, EC 2.5.1.86). Catalysed by trans,polycis-decaprenyl diphosphate synthase: uppS (MSAR_45800).
* 1-Hydroxy-2-methyl-2-butenyl 4-diphosphate => Dimethylallyl diphosphate. Dimethylallyl diphosphate + 2 Oxidized ferredoxin + H2O <=> 1-Hydroxy-2-methyl-2-butenyl 4-diphosphate + 2 Reduced ferredoxin + 2 H+ (R08210, EC 1.17.7.4). Catalysed by 4-hydroxy-3-methylbut-2-en-1-yl diphosphate reductase: ispH.

Modules complete in this genome:
* C10-C20 isoprenoid biosynthesis, bacteria (M00364)
* C10-C20 isoprenoid biosynthesis, archaea (M00365)
* C5 isoprenoid biosynthesis, non-mevalonate pathway (M00096)
